One subsystem of AGORA2 Lachnospiraceae nov ERR2230114, a genome-scale metabolic model of Lachnospiraceae nov ERR2230114, version 2.01: 11 reactions and 10 genes.
Reactions are grouped by the subsystem they have in other AGORA2 strains.

1. aspartate kinase, irreversible
   L-aspartate + ATP -> 4-Phospho-L-aspartate + ADP  (cytoplasm)
   Genes: ERR2230114.contigs.RAST.CDS.91

2. aspartate-semialdehyde dehydrogenase, EC 1.2.1.11
   L-Aspartate 4-semialdehyde + Nicotinamide adenine dinucleotide phosphate + hydrogenphosphate <-> 4-Phospho-L-aspartate + proton + Nicotinamide adenine dinucleotide phosphate - reduced  (cytoplasm)
   Genes: ERR2230114.contigs.RAST.CDS.1576

3. homoserine dehydrogenase (NADH), EC 1.1.1.3
   L-homoserine + Nicotinamide adenine dinucleotide <-> L-Aspartate 4-semialdehyde + proton + Nicotinamide adenine dinucleotide - reduced  (cytoplasm)
   Genes: ERR2230114.contigs.RAST.CDS.90

4. homoserine dehydrogenase (NADPH), EC 1.1.1.3
   L-homoserine + Nicotinamide adenine dinucleotide phosphate <-> L-Aspartate 4-semialdehyde + proton + Nicotinamide adenine dinucleotide phosphate - reduced  (cytoplasm)
   Genes: ERR2230114.contigs.RAST.CDS.90

5. homoserine kinase, EC 2.7.1.39
   ATP + L-homoserine -> ADP + proton + O-phosphonato-L-homoserine(2-)  (cytoplasm)
   Genes: ERR2230114.contigs.RAST.CDS.701

6. Threonine Synthase, EC 4.2.3.1
   Water + O-phosphonato-L-homoserine(2-) -> hydrogenphosphate + L-threonine  (cytoplasm)
   Genes: ERR2230114.contigs.RAST.CDS.1841

7. L-Threonine Deaminase, EC 4.3.1.19
   L-threonine -> 2-Oxobutanoate + Ammonium  (cytoplasm)
   Genes: ERR2230114.contigs.RAST.CDS.1720

8. 3-Phospho-D-glycerateNAD+ 2-oxidoreductase, EC 1.1.1.95
   3-Phospho-D-glycerate + Nicotinamide adenine dinucleotide <-> 3-phosphonatooxypyruvate(3-) + proton + Nicotinamide adenine dinucleotide - reduced  (cytoplasm)
   Genes: ERR2230114.contigs.RAST.CDS.1558 or ERR2230114.contigs.RAST.CDS.389

9. Phosphoserine Transaminase, EC 2.6.1.52
   3-phosphonatooxypyruvate(3-) + L-glutamate -> 2-Oxoglutarate + O-Phospho-L-serine  (cytoplasm)
   Genes: ERR2230114.contigs.RAST.CDS.1557

10. Phosphoserine Phosphatase (L-Serine), EC 3.1.3.3
   Water + O-Phospho-L-serine -> hydrogenphosphate + L-serine  (cytoplasm)
   Genes: ERR2230114.contigs.RAST.CDS.701

11. Glycine Hydroxymethyltransferase, Reversible, EC 2.1.2.1
   L-serine + 5,6,7,8-Tetrahydrofolate <-> Glycine + Water + 5,10-Methylenetetrahydrofolate  (cytoplasm)
   Genes: ERR2230114.contigs.RAST.CDS.1546

Genes: ERR2230114.contigs.RAST.CDS.1576, ERR2230114.contigs.RAST.CDS.91, ERR2230114.contigs.RAST.CDS.1546, ERR2230114.contigs.RAST.CDS.90, ERR2230114.contigs.RAST.CDS.701, ERR2230114.contigs.RAST.CDS.1558, ERR2230114.contigs.RAST.CDS.389, ERR2230114.contigs.RAST.CDS.1557, ERR2230114.contigs.RAST.CDS.1720, ERR2230114.contigs.RAST.CDS.1841

Subsystem: Glycine, serine, alanine, and threonine metabolism